# Polyamine metabolism > polyamine degradation > FAD-dependent polyamine oxidase activities > peroxisomal polyamine oxidase (PAO2/3/4)

Organism: Manihot esculenta
Source: MapMan bin assignment (MapMan store resource 540)

Genes assigned to this bin (2):
- LOC110600153 (probable polyamine oxidase 4)
- LOC110608659 (polyamine oxidase 2)

Identifier: 8.5.2.2
Parent bin: Polyamine metabolism > polyamine degradation > FAD-dependent polyamine oxidase activities
